Organism: Pandoraea faecigallinarum. Proteins placed by automatic annotation (unreviewed entries).

Member: long-chain-acyl-CoA dehydrogenase (EC 1.3.8.8); medium-chain acyl-CoA dehydrogenase (EC 1.3.8.7). Genes: AB870_00875 (A0A0H3X0P6)
  a long-chain 2,3-saturated fatty acyl-CoA + oxidized [electron-transfer flavoprotein] + H(+) = a long-chain (2E)-enoyl-CoA + reduced [electron-transfer flavoprotein] [RHEA:17721]
  a medium-chain 2,3-saturated fatty acyl-CoA + oxidized [electron-transfer flavoprotein] + H(+) = a medium-chain (2E)-enoyl-CoA + reduced [electron-transfer flavoprotein] [RHEA:14477]
Member: 3-hydroxyacyl-CoA dehydrogenase (EC 1.1.1.35). Genes: AB870_00735 (A0A0H3WQX3), AB870_15400 (A0A0H3X1Y3)
  a (3S)-3-hydroxyacyl-CoA + NAD(+) = a 3-oxoacyl-CoA + NADH + H(+) [RHEA:22432]
Other members. Genes: AB870_00175 (A0A0H3WXL7)

Pathway: fatty acid beta-oxidation (lipid metabolism) in Pandoraea faecigallinarum.
